A KEGG organism pathway
Organism: Dendrobates tinctorius (dyeing poison frog) (Eukaryotes > Animals > Amphibians > Anura)
Projected from a reference pathway through KEGG orthologs, so not all of it need apply to this organism.

Reactions
L-Cysteine => 3-Sulfino-L-alanine. L-Cysteine + Oxygen <=> 3-Sulfino-L-alanine (R00893, EC 1.13.11.20). Catalysed by cysteine dioxygenase: CDO1 (141056375).
L-Cysteate => Taurine. L-Cysteate <=> Taurine + CO2 (R01682, EC 4.1.1.15). Catalysed by glutamate decarboxylase: GAD1 (141049407), GAD2 (141095633).
Taurine => 5-L-Glutamyl-taurine. (5-L-Glutamyl)-peptide + Taurine <=> Peptide + 5-L-Glutamyl-taurine (R01687, EC 2.3.2.2). Catalysed by gamma-glutamyltranspeptidase / glutathione hydrolase: GGT7 (141059110), 141076072, TM4SF1 (141095195); gamma-glutamyltranspeptidase / glutathione hydrolase / leukotriene-C4 hydrolase: GGT5 (141076349), GGT1 (141076352).
3-Sulfino-L-alanine => Hypotaurine. 3-Sulfino-L-alanine <=> Hypotaurine + CO2 (R02466, EC 4.1.1.15). Catalysed by glutamate decarboxylase: GAD1, GAD2.
Cysteamine => Hypotaurine. Cysteamine + Oxygen <=> Hypotaurine (R02467, EC 1.13.11.19). Catalysed by cysteamine dioxygenase: ADO (141051358).

Name of this pathway: Taurine and hypotaurine metabolism - Dendrobates tinctorius (dyeing poison frog)
KEGG pathway dtc00430
Class: Metabolism > Metabolism of other amino acids
